Glycine biosynthesis in Rhodovulum kholense

Class: Amino-acid biosynthesis. Proteins placed by automatic annotation (unreviewed entries).

Sub-pathway: glycine from L-serine
Step 1 of 1: glycine hydroxymethyltransferase (EC 2.1.2.1). Genes: glyA (C8N38_10758, A0A8E3AQC6)
  (6R)-5,10-methylene-5,6,7,8-tetrahydrofolate + glycine + H2O = (6S)-5,6,7,8-tetrahydrofolate + L-serine [RHEA:15481]
